Carbon metabolism in Lachancea thermotolerans (part 2 of 2)
Subsystem of ecModel (Yeast-Species-GEMs, ec_Lachancea_thermotolerans_GEM), a genome-scale metabolic model of Lachancea thermotolerans. It holds 206 reactions and 84 genes.

- H+ [mitochondrion] + L-glycine [mitochondrion] + lipoamide [mitochondrion] + 4.2801e-07 prot_C5DBI9 [cytoplasm] + 4.2801e-07 prot_C5DEC3 [cytoplasm] + 4.2801e-07 prot_C5DFY8 [cytoplasm] + 4.2801e-07 prot_C5E278 [cytoplasm] => CO2 [mitochondrion] + S(8)-aminomethyldihydrolipoamide [mitochondrion]. glycine-cleavage complex (lipoamide) (No1), encoded by C5DFY8_LACTC and C5DEC3_LACTC and C5DBI9_LACTC and C5E278_LACTC.
- S(8)-aminomethyldihydrolipoamide [mitochondrion] + THF [mitochondrion] + 3.0899e-07 prot_C5DBI9 [cytoplasm] + 3.0899e-07 prot_C5DEC3 [cytoplasm] + 3.0899e-07 prot_C5DFY8 [cytoplasm] + 3.0899e-07 prot_C5E278 [cytoplasm] => 5,10-methylenetetrahydrofolate [mitochondrion] + ammonium [mitochondrion] + dihydrolipoamide [mitochondrion]. glycine-cleavage system (lipoamide) (No1), encoded by C5DFY8_LACTC and C5DEC3_LACTC and C5DBI9_LACTC and C5E278_LACTC.
- 5,10-methylenetetrahydrofolate + H2O + L-glycine => pmet_r_0503_REV in the mitochondrion. glycine hydroxymethyltransferase (reversible) (arm), encoded by C5DNN2_LACTC or C5E343_LACTC.
- 1.7581e-05 prot_C5DNN2 [cytoplasm] + pmet_r_0503_REV [mitochondrion] => L-serine [mitochondrion] + THF [mitochondrion]. glycine hydroxymethyltransferase (reversible) (No1), encoded by C5DNN2_LACTC.
- L-serine + THF => pmet_r_0503 in the mitochondrion. glycine hydroxymethyltransferase (arm), encoded by C5DNN2_LACTC or C5E343_LACTC.
- 1.8519e-05 prot_C5DNN2 [cytoplasm] + pmet_r_0503 [mitochondrion] => 5,10-methylenetetrahydrofolate [mitochondrion] + H2O [mitochondrion] + L-glycine [mitochondrion]. glycine hydroxymethyltransferase (No1), encoded by C5DNN2_LACTC.
- L-glycine [mitochondrion] + NAD [mitochondrion] + THF [mitochondrion] + 3.0899e-07 prot_C5DBI9 [cytoplasm] + 3.0899e-07 prot_C5DEC3 [cytoplasm] + 3.0899e-07 prot_C5DFY8 [cytoplasm] + 3.0899e-07 prot_C5E278 [cytoplasm] => 5,10-methylenetetrahydrofolate [mitochondrion] + ammonium [mitochondrion] + CO2 [mitochondrion] + NADH [mitochondrion]. glycine cleavage system (No1), encoded by C5DFY8_LACTC and C5DEC3_LACTC and C5DBI9_LACTC and C5E278_LACTC.
- H+ [mitochondrion] + L-glycine [mitochondrion] + lipoylprotein [mitochondrion] + 3.0899e-07 prot_C5DBI9 [cytoplasm] + 3.0899e-07 prot_C5DEC3 [cytoplasm] + 3.0899e-07 prot_C5DFY8 [cytoplasm] + 3.0899e-07 prot_C5E278 [cytoplasm] => CO2 [mitochondrion] + S(8)-aminomethyldihydrolipoylprotein [mitochondrion]. glycine-cleavage complex (lipoylprotein) (No1), encoded by C5DFY8_LACTC and C5DEC3_LACTC and C5DBI9_LACTC and C5E278_LACTC.
- S(8)-aminomethyldihydrolipoylprotein [mitochondrion] + THF [mitochondrion] + 3.0899e-07 prot_C5DBI9 [cytoplasm] + 3.0899e-07 prot_C5DEC3 [cytoplasm] + 3.0899e-07 prot_C5DFY8 [cytoplasm] + 3.0899e-07 prot_C5E278 [cytoplasm] => 5,10-methylenetetrahydrofolate [mitochondrion] + ammonium [mitochondrion] + dihydrolipoylprotein [mitochondrion]. glycine-cleavage complex (lipoylprotein) (No1), encoded by C5DFY8_LACTC and C5DEC3_LACTC and C5DBI9_LACTC and C5E278_LACTC.
- dihydrolipoylprotein [mitochondrion] + NAD [mitochondrion] + 3.0899e-07 prot_C5DBI9 [cytoplasm] + 3.0899e-07 prot_C5DEC3 [cytoplasm] + 3.0899e-07 prot_C5DFY8 [cytoplasm] + 3.0899e-07 prot_C5E278 [cytoplasm] => H+ [mitochondrion] + lipoylprotein [mitochondrion] + NADH [mitochondrion]. glycine-cleavage complex (lipoylprotein) (No1), encoded by C5DFY8_LACTC and C5DEC3_LACTC and C5DBI9_LACTC and C5E278_LACTC.
- 1.8519e-05 prot_C5E343 [cytoplasm] + pmet_r_0503 [mitochondrion] => 5,10-methylenetetrahydrofolate [mitochondrion] + H2O [mitochondrion] + L-glycine [mitochondrion]. glycine hydroxymethyltransferase (No2), encoded by C5E343_LACTC.
- 1.7581e-05 prot_C5E343 [cytoplasm] + pmet_r_0503_REV [mitochondrion] => L-serine [mitochondrion] + THF [mitochondrion]. glycine hydroxymethyltransferase (reversible) (No2), encoded by C5E343_LACTC.
- 3.0899e-07 prot_C5DBI9 [cytoplasm] + pmet_r_0505 [mitochondrion] + 3.0899e-07 prot_C5DMI7 [cytoplasm] + 3.0899e-07 prot_C5DMW4 [cytoplasm] => H+ [mitochondrion] + lipoamide [mitochondrion] + NADH [mitochondrion]. glycine-cleavage complex (lipoamide) (No2), encoded by C5DMW4_LACTC and C5DBI9_LACTC and C5DMI7_LACTC.
- ADP [mitochondrion] + phosphate [mitochondrion] + succinyl-CoA [mitochondrion] + 1.382e-06 prot_C5DLP8 [cytoplasm] + 1.382e-06 prot_C5E1Z5 [cytoplasm] => ATP [mitochondrion] + CoA [mitochondrion] + succinate [mitochondrion]. succinate-CoA ligase (ADP-forming) (No1), encoded by C5E1Z5_LACTC and C5DLP8_LACTC.
- succinate [mitochondrion] + ubiquinone-6 [mitochondrion] + 1.6633e-06 prot_C5DGD0 [cytoplasm] + 1.6633e-06 prot_C5DHN3 [cytoplasm] + 1.6633e-06 prot_C5DL04 [cytoplasm] + 1.6633e-06 prot_C5DMB5 [cytoplasm] => fumarate [mitochondrion] + ubiquinol-6 [mitochondrion]. succinate dehydrogenase (ubiquinone-6) (No1), encoded by C5DL04_LACTC and C5DMB5_LACTC and C5DGD0_LACTC and C5DHN3_LACTC.
- fumarate + H2O => (S)-malate in the mitochondrion. fumarase (EC 4.2.1.2), encoded by C5DER4_LACTC.
- (S)-malate + NAD => CO2 + NADH + pyruvate in the mitochondrion. malic enzyme (NAD) (EC 1.1.1.38), encoded by C5DGN4_LACTC.
- CoA [mitochondrion] + NAD [mitochondrion] + pyruvate [mitochondrion] + 3.9739e-06 prot_C5DBI9 [cytoplasm] + 3.9739e-06 prot_C5DCC4 [cytoplasm] + 3.9739e-06 prot_C5DMH5 [cytoplasm] + 3.9739e-06 prot_C5DN45 [cytoplasm] + 3.9739e-06 prot_C5E2N9 [cytoplasm] => acetyl-CoA [mitochondrion] + CO2 [mitochondrion] + NADH [mitochondrion]. pyruvate dehydrogenase (No1), encoded by C5E2N9_LACTC and C5DN45_LACTC and C5DBI9_LACTC and C5DCC4_LACTC and C5DMH5_LACTC.
- (S)-malate + NADP(+) => CO2 + NADPH + pyruvate in the mitochondrion. malic enzyme (NADP) (EC 1.1.1.38), encoded by C5DGN4_LACTC.
- (S)-malate => fumarate + H2O in the mitochondrion. fumarase (reversible) (EC 4.2.1.2), encoded by C5DER4_LACTC.
- fumarate [mitochondrion] + ubiquinol-6 [mitochondrion] + 4.6296e-06 prot_C5DGD0 [cytoplasm] + 4.6296e-06 prot_C5DHN3 [cytoplasm] + 4.6296e-06 prot_C5DL04 [cytoplasm] + 4.6296e-06 prot_C5DMB5 [cytoplasm] => succinate [mitochondrion] + ubiquinone-6 [mitochondrion]. succinate dehydrogenase (ubiquinone-6) (reversible) (No1), encoded by C5DL04_LACTC and C5DMB5_LACTC and C5DGD0_LACTC and C5DHN3_LACTC.
- (S)-malate [mitochondrion] + NAD [mitochondrion] + 1.5432e-05 prot_C5DDI2 [cytoplasm] => H+ [mitochondrion] + NADH [mitochondrion] + oxaloacetate [mitochondrion]. malate dehydrogenase (No1), encoded by C5DDI2_LACTC.
- H+ [mitochondrion] + NADH [mitochondrion] + oxaloacetate [mitochondrion] + 6.101e-08 prot_C5DDI2 [cytoplasm] => (S)-malate [mitochondrion] + NAD [mitochondrion]. malate dehydrogenase (reversible) (No1), encoded by C5DDI2_LACTC.
- isocitrate + NADP(+) => pmet_r_2131 in the mitochondrion. isocitrate dehydrogenase (arm), encoded by C5E3B7_LACTC or C5DFE6_LACTC.
- 4.7646e-06 prot_C5E3B7 [cytoplasm] + pmet_r_2131 [mitochondrion] => 2-oxoglutarate [mitochondrion] + CO2 [mitochondrion] + NADPH [mitochondrion]. isocitrate dehydrogenase (No1), encoded by C5E3B7_LACTC.
- 4.7646e-06 prot_C5DFE6 [cytoplasm] + pmet_r_2131 [mitochondrion] => 2-oxoglutarate [mitochondrion] + CO2 [mitochondrion] + NADPH [mitochondrion]. isocitrate dehydrogenase (No2), encoded by C5DFE6_LACTC.
- isocitrate => pmet_r_0280_REV in the mitochondrion. cis-aconitate(3-) to isocitrate (reversible) (arm), encoded by C5DGA3_LACTC or C5DKC8_LACTC.
- 1.382e-10 prot_C5DGA3 [cytoplasm] + pmet_r_0280_REV [mitochondrion] => cis-aconitate [mitochondrion] + H2O [mitochondrion]. cis-aconitate(3-) to isocitrate (reversible) (No1), encoded by C5DGA3_LACTC.
- cis-aconitate + H2O => pmet_r_0302_REV in the mitochondrion. citrate to cis-aconitate(3-) (reversible) (arm), encoded by C5DGA3_LACTC or C5DKC8_LACTC.
- 1.382e-10 prot_C5DGA3 [cytoplasm] + pmet_r_0302_REV [mitochondrion] => citrate [mitochondrion]. citrate to cis-aconitate(3-) (reversible) (No1), encoded by C5DGA3_LACTC.
- 1.382e-10 prot_C5DKC8 [cytoplasm] + pmet_r_0302_REV [mitochondrion] => citrate [mitochondrion]. citrate to cis-aconitate(3-) (reversible) (No2), encoded by C5DKC8_LACTC.
- 1.382e-10 prot_C5DKC8 [cytoplasm] + pmet_r_0280_REV [mitochondrion] => cis-aconitate [mitochondrion] + H2O [mitochondrion]. cis-aconitate(3-) to isocitrate (reversible) (No2), encoded by C5DKC8_LACTC.
- pmet_r_0280 [mitochondrion] + 1.382e-10 prot_C5DKC8 [cytoplasm] => isocitrate [mitochondrion]. cis-aconitate(3-) to isocitrate (No2), encoded by C5DKC8_LACTC.
- 1.382e-10 prot_C5DKC8 [cytoplasm] + pmet_r_0302 [mitochondrion] => cis-aconitate [mitochondrion] + H2O [mitochondrion]. citrate to cis-aconitate(3-) (No2), encoded by C5DKC8_LACTC.
- acetate [nucleus] + ATP [nucleus] + CoA [nucleus] + 4.1708e-06 prot_C5DMS2 [cytoplasm] => acetyl-CoA [nucleus] + AMP [nucleus] + diphosphate [nucleus]. acetyl-CoA synthetase nuclear (No1), encoded by C5DMS2_LACTC.
- 2-methylbutanal + H+ + NADH => pmet_r_0166 in the cytoplasm. aldehyde dehydrogenase (2-methylbutanol, NAD) (arm), encoded by C5DB81_LACTC or C5DNB7_LACTC or C5DB81_LACTC or C5DGI5_LACTC or C5DNB7_LACTC or C5E209_LACTC.
- pmet_r_0166 + 8.0515e-06 prot_C5DB81 => 2-methylbutanol + NAD in the cytoplasm. aldehyde dehydrogenase (2-methylbutanol, NAD) (No1), encoded by C5DB81_LACTC.
- pmet_r_0166 + 8.0515e-06 prot_C5DNB7 => 2-methylbutanol + NAD in the cytoplasm. aldehyde dehydrogenase (2-methylbutanol, NAD) (No2), encoded by C5DNB7_LACTC.
- pmet_r_0166 + 8.0515e-06 prot_C5DGI5 => 2-methylbutanol + NAD in the cytoplasm. aldehyde dehydrogenase (2-methylbutanol, NAD) (No3), encoded by C5DB81_LACTC.
- pmet_r_0166 + 8.0515e-06 prot_C5E209 => 2-methylbutanol + NAD in the cytoplasm. aldehyde dehydrogenase (2-methylbutanol, NAD) (No4), encoded by C5DGI5_LACTC.
- H+ + NADH + phenylacetaldehyde => pmet_r_0169 in the cytoplasm. aldehyde dehydrogenase (2-phenylethanol, NAD) (arm), encoded by C5DB81_LACTC or C5DNB7_LACTC or C5DB81_LACTC or C5DGI5_LACTC or C5DNB7_LACTC or C5E209_LACTC.
- 8.0515e-06 prot_C5DB81 + pmet_r_0169 => 2-phenylethanol + NAD in the cytoplasm. aldehyde dehydrogenase (2-phenylethanol, NAD) (No1), encoded by C5DB81_LACTC.
- 8.0515e-06 prot_C5DNB7 + pmet_r_0169 => 2-phenylethanol + NAD in the cytoplasm. aldehyde dehydrogenase (2-phenylethanol, NAD) (No2), encoded by C5DNB7_LACTC.
- 8.0515e-06 prot_C5DGI5 + pmet_r_0169 => 2-phenylethanol + NAD in the cytoplasm. aldehyde dehydrogenase (2-phenylethanol, NAD) (No3), encoded by C5DB81_LACTC.
- 8.0515e-06 prot_C5E209 + pmet_r_0169 => 2-phenylethanol + NAD in the cytoplasm. aldehyde dehydrogenase (2-phenylethanol, NAD) (No4), encoded by C5DGI5_LACTC.
- 3-methylbutanal + H+ + NADH => pmet_r_0179 in the cytoplasm. aldehyde dehydrogenase (isoamyl alcohol, NAD) (arm), encoded by C5DB81_LACTC or C5DNB7_LACTC or C5DB81_LACTC or C5DGI5_LACTC or C5DNB7_LACTC or C5E209_LACTC.
- 8.0515e-06 prot_C5DB81 + pmet_r_0179 => isoamylol + NAD in the cytoplasm. aldehyde dehydrogenase (isoamyl alcohol, NAD) (No1), encoded by C5DB81_LACTC.
- 8.0515e-06 prot_C5DNB7 + pmet_r_0179 => isoamylol + NAD in the cytoplasm. aldehyde dehydrogenase (isoamyl alcohol, NAD) (No2), encoded by C5DNB7_LACTC.
- 8.0515e-06 prot_C5DGI5 + pmet_r_0179 => isoamylol + NAD in the cytoplasm. aldehyde dehydrogenase (isoamyl alcohol, NAD) (No3), encoded by C5DB81_LACTC.
- 8.0515e-06 prot_C5E209 + pmet_r_0179 => isoamylol + NAD in the cytoplasm. aldehyde dehydrogenase (isoamyl alcohol, NAD) (No4), encoded by C5DGI5_LACTC.
- H+ + isobutyraldehyde + NADH => pmet_r_0182 in the cytoplasm. aldehyde dehydrogenase (isobutyl alcohol, NAD) (arm), encoded by C5DB81_LACTC or C5DNB7_LACTC or C5DB81_LACTC or C5DGI5_LACTC or C5DNB7_LACTC or C5E209_LACTC.
- 8.0515e-06 prot_C5DB81 + pmet_r_0182 => isobutanol + NAD in the cytoplasm. aldehyde dehydrogenase (isobutyl alcohol, NAD) (No1), encoded by C5DB81_LACTC.
- 8.0515e-06 prot_C5DNB7 + pmet_r_0182 => isobutanol + NAD in the cytoplasm. aldehyde dehydrogenase (isobutyl alcohol, NAD) (No2), encoded by C5DNB7_LACTC.
- 8.0515e-06 prot_C5DGI5 + pmet_r_0182 => isobutanol + NAD in the cytoplasm. aldehyde dehydrogenase (isobutyl alcohol, NAD) (No3), encoded by C5DB81_LACTC.
- 8.0515e-06 prot_C5E209 + pmet_r_0182 => isobutanol + NAD in the cytoplasm. aldehyde dehydrogenase (isobutyl alcohol, NAD) (No4), encoded by C5DGI5_LACTC.
- H+ + indol-3-ylacetaldehyde + NADH => pmet_r_0186 in the cytoplasm. aldehyde dehydrogenase (tryptophol, NAD) (arm), encoded by C5DB81_LACTC or C5DNB7_LACTC or C5DB81_LACTC or C5DGI5_LACTC or C5DNB7_LACTC or C5E209_LACTC.
- 8.0515e-06 prot_C5DB81 + pmet_r_0186 => NAD + tryptophol in the cytoplasm. aldehyde dehydrogenase (tryptophol, NAD) (No1), encoded by C5DB81_LACTC.
- 8.0515e-06 prot_C5DNB7 + pmet_r_0186 => NAD + tryptophol in the cytoplasm. aldehyde dehydrogenase (tryptophol, NAD) (No2), encoded by C5DNB7_LACTC.
- 8.0515e-06 prot_C5DGI5 + pmet_r_0186 => NAD + tryptophol in the cytoplasm. aldehyde dehydrogenase (tryptophol, NAD) (No3), encoded by C5DB81_LACTC.
- 8.0515e-06 prot_C5E209 + pmet_r_0186 => NAD + tryptophol in the cytoplasm. aldehyde dehydrogenase (tryptophol, NAD) (No4), encoded by C5DGI5_LACTC.
- 2 hydrogen peroxide + 2.2222e-09 prot_C5DLD8 => 2 H2O + oxygen in the cytoplasm. catalase (No1), encoded by C5DLD8_LACTC.
- 2 hydrogen peroxide [peroxisome] + 1.2346e-07 prot_C5DID4 [cytoplasm] => 2 H2O [peroxisome] + oxygen [peroxisome]. catalase (No1), encoded by C5DID4_LACTC.
- ATP + D-fructose => pmet_r_0533 in the cytoplasm. hexokinase (D-fructose:ATP) (arm), encoded by C5DFN3_LACTC or C5DLG0_LACTC.
- pmet_r_0533 + 4.9781e-06 prot_C5DFN3 => ADP + D-fructose 6-phosphate + H+ in the cytoplasm. hexokinase (D-fructose:ATP) (No1), encoded by C5DFN3_LACTC.
- pmet_r_0533 + 4.9781e-06 prot_C5DLG0 => ADP + D-fructose 6-phosphate + H+ in the cytoplasm. hexokinase (D-fructose:ATP) (No2), encoded by C5DLG0_LACTC.
- ATP + D-glucose => pmet_r_0534 in the cytoplasm. hexokinase (D-glucose:ATP) (arm), encoded by C5DFN3_LACTC or C5DK21_LACTC or C5DLG0_LACTC.
- 4.9781e-06 prot_C5DFN3 + pmet_r_0534 => ADP + D-glucose 6-phosphate + H+ in the cytoplasm. hexokinase (D-glucose:ATP) (No1), encoded by C5DFN3_LACTC.
- pmet_r_0534 + 4.9781e-06 prot_C5DK21 => ADP + D-glucose 6-phosphate + H+ in the cytoplasm. hexokinase (D-glucose:ATP) (No2), encoded by C5DK21_LACTC.
- 4.9781e-06 prot_C5DLG0 + pmet_r_0534 => ADP + D-glucose 6-phosphate + H+ in the cytoplasm. hexokinase (D-glucose:ATP) (No3), encoded by C5DLG0_LACTC.
- ATP + D-mannose => pmet_r_0535 in the cytoplasm. hexokinase (D-mannose:ATP) (arm), encoded by C5DFN3_LACTC or C5DLG0_LACTC.
- 4.9781e-06 prot_C5DFN3 + pmet_r_0535 => ADP + D-mannose 6-phosphate + H+ in the cytoplasm. hexokinase (D-mannose:ATP) (No1), encoded by C5DFN3_LACTC.
- 4.9781e-06 prot_C5DLG0 + pmet_r_0535 => ADP + D-mannose 6-phosphate + H+ in the cytoplasm. hexokinase (D-mannose:ATP) (No2), encoded by C5DLG0_LACTC.
- isocitrate + NADP(+) => pmet_r_0661 in the peroxisome. isocitrate dehydrogenase (NADP+), peroxisomal (arm), encoded by C5E3B7_LACTC or C5DFE6_LACTC.
- 4.7646e-06 prot_C5E3B7 [cytoplasm] + pmet_r_0661 [peroxisome] => 2-oxoglutarate [peroxisome] + CO2 [peroxisome] + NADPH [peroxisome]. isocitrate dehydrogenase (NADP+), peroxisomal (No1), encoded by C5E3B7_LACTC.
- 4.7646e-06 prot_C5DFE6 [cytoplasm] + pmet_r_0661 [peroxisome] => 2-oxoglutarate [peroxisome] + CO2 [peroxisome] + NADPH [peroxisome]. isocitrate dehydrogenase (NADP+), peroxisomal (No2), encoded by C5DFE6_LACTC.
- L-threonine [mitochondrion] + 9.6787e-07 prot_C5DCQ0 [cytoplasm] => 2-oxobutanoate [mitochondrion] + ammonium [mitochondrion]. L-threonine deaminase (No1), encoded by C5DCQ0_LACTC.
- 5,10-methenyl-THF [mitochondrion] + H2O [mitochondrion] + 3.0899e-07 prot_C5DBI9 [cytoplasm] + 3.0899e-07 prot_C5DEC3 [cytoplasm] + 3.0899e-07 prot_C5DFY8 [cytoplasm] + 3.0899e-07 prot_C5E278 [cytoplasm] => 5-formyltetrahydrofolic acid [mitochondrion] + H+ [mitochondrion]. tetrahydrofolate aminomethyltransferase (No1), encoded by C5DFY8_LACTC and C5DEC3_LACTC and C5DBI9_LACTC and C5E278_LACTC.
- glyoxylate + L-alanine => L-glycine + pyruvate in the cytoplasm. alanine glyoxylate aminotransferase (EC 2.6.1.44), encoded by C5DNN3_LACTC.
- isocitrate => glyoxylate + succinate in the cytoplasm. isocitrate lyase (EC 4.1.3.1, 4.1.3.30), encoded by C5DBQ2_LACTC.
- citrate => pmet_r_0303 in the cytoplasm. citrate to cis-aconitate(3-), cytoplasmic (arm), encoded by C5DGA3_LACTC or C5DKC8_LACTC.
- 1.382e-10 prot_C5DGA3 + pmet_r_0303 => cis-aconitate + H2O in the cytoplasm. citrate to cis-aconitate(3-), cytoplasmic (No1), encoded by C5DGA3_LACTC.
- cis-aconitate + H2O => pmet_r_2305 in the cytoplasm. cis-aconitate(3-) to isocitrate (arm), encoded by C5DGA3_LACTC or C5DKC8_LACTC.
- 1.382e-10 prot_C5DGA3 + pmet_r_2305 => isocitrate in the cytoplasm. cis-aconitate(3-) to isocitrate (No1), encoded by C5DGA3_LACTC.
- isocitrate => pmet_r_2305_REV in the cytoplasm. cis-aconitate(3-) to isocitrate (reversible) (arm), encoded by C5DGA3_LACTC or C5DKC8_LACTC.
- 1.382e-10 prot_C5DGA3 + pmet_r_2305_REV => cis-aconitate + H2O in the cytoplasm. cis-aconitate(3-) to isocitrate (reversible) (No1), encoded by C5DGA3_LACTC.
- cis-aconitate + H2O => pmet_r_0303_REV in the cytoplasm. citrate to cis-aconitate(3-), cytoplasmic (reversible) (arm), encoded by C5DGA3_LACTC or C5DKC8_LACTC.
- 1.382e-10 prot_C5DGA3 + pmet_r_0303_REV => citrate in the cytoplasm. citrate to cis-aconitate(3-), cytoplasmic (reversible) (No1), encoded by C5DGA3_LACTC.
- 1.382e-10 prot_C5DKC8 + pmet_r_0303_REV => citrate in the cytoplasm. citrate to cis-aconitate(3-), cytoplasmic (reversible) (No2), encoded by C5DKC8_LACTC.
- 1.382e-10 prot_C5DKC8 + pmet_r_2305_REV => cis-aconitate + H2O in the cytoplasm. cis-aconitate(3-) to isocitrate (reversible) (No2), encoded by C5DKC8_LACTC.
- 1.382e-10 prot_C5DKC8 + pmet_r_2305 => isocitrate in the cytoplasm. cis-aconitate(3-) to isocitrate (No2), encoded by C5DKC8_LACTC.
- 1.382e-10 prot_C5DKC8 + pmet_r_0303 => cis-aconitate + H2O in the cytoplasm. citrate to cis-aconitate(3-), cytoplasmic (No2), encoded by C5DKC8_LACTC.
- formaldehyde + glutathione + NAD + 3.1458e-06 prot_C5E209 => H+ + NADH + S-formylglutathione in the cytoplasm. formaldehyde dehydrogenase (No1), encoded by C5E209_LACTC.
- H2O + S-formylglutathione + 2.3946e-06 prot_C5E375 => formate + glutathione + H+ in the cytoplasm. S-formylglutathione hydralase (No1), encoded by C5E375_LACTC.
- formate + glutathione + H+ + 2.3946e-06 prot_C5E375 => H2O + S-formylglutathione in the cytoplasm. S-formylglutathione hydralase (reversible) (No1), encoded by C5E375_LACTC.
- ATP [mitochondrion] + CoA [mitochondrion] + itaconate [mitochondrion] + 4.7241e-06 prot_C5DLP8 [cytoplasm] + 4.7241e-06 prot_C5E1Z5 [cytoplasm] => ADP [mitochondrion] + itaconyl-CoA [mitochondrion] + phosphate [mitochondrion]. itaconate-CoA ligase (ADP-forming) (No1), encoded by C5E1Z5_LACTC and C5DLP8_LACTC.
- ADP [mitochondrion] + itaconyl-CoA [mitochondrion] + phosphate [mitochondrion] + 1.2626e-05 prot_C5DLP8 [cytoplasm] + 1.2626e-05 prot_C5E1Z5 [cytoplasm] => ATP [mitochondrion] + CoA [mitochondrion] + itaconate [mitochondrion]. itaconate-CoA ligase (ADP-forming) (reversible) (No1), encoded by C5E1Z5_LACTC and C5DLP8_LACTC.